# Morchella vulgaris PhC 271 v2.0 (Morvulg1)

Carbohydrate-active enzymes of this genome, by CAZy family (JGI protein ids).
Taxonomy ID: 60348
Lineage: cellular organisms; Eukaryota; Opisthokonta; Fungi; Dikarya; Ascomycota; saccharomyceta; Pezizomycotina; Pezizomycetes; Pezizales; Morchellaceae; Morchella; Morchella sect. Morchella
PMID: 40769152
Glycoside Hydrolases (GH) in 173 proteins; GlycosylTransferases (GT) in 70 proteins; Polysaccharide Lyases (PL) in 21 proteins; Carbohydrate Esterases (CE) in 20 proteins; Auxiliary Activitys (AA) in 54 proteins; Carbohydrate-Binding Modules (CBM) in 49 proteins

GH1
  177058
  566551
  639527
GH2
  533664
  551036
  488314
  585234
GH3
  557662
  483432
  511317
  607960
  573098
  541308
  477753
  522358
  600217
  257059
  573677
GH3+CBM1
  253453
GH5
  543906
  604730
  638213
  483298
  538974
  593842
  489983
  549216
  560072
  138093
  582860
  474765
  117239
  572024
GH6
  639200
  544223
GH7
  506231
  635688
GH10
  293376
GH12
  568471
GH13
  538132
  491765
  593717
  611591
GH13+GH133
  475656
GH15
  36505
  511422
GH16
  476504
  559390
  478418
  539396
  511835
  221924
  543445
  578451
  562828
GH17
  542412
  572995
  486879
  622720
  537721
  537827
GH18
  487655
  310352
  475072
GH20
  220812
  405300
GH27
  592521
  541355
  489537
  564158
GH27+CBMnc
  479951
GH28
  26407
  583506
  523179
  179387
  531410
GH31
  547265
  379608
  177447
  577445
  589089
  564873
  476649
GH32
  218787
GH35
  507181
  519897
  563849
  559003
GH36
  476253
GH37
  205849
GH38
  567468
GH43
  489586
  507490
  582566
  491095
  130709
  577851
  502355
  519323
  557666
GH43+CBM35
  521952
GH43+CBM91
  553737
  573694
GH45
  284133
GH47
  495017
  565360
  482337
  627223
  574354
GH51
  398758
  576427
  505366
  598661
  62174
GH53
  485021
GH55
  518887
  498840
GH63
  70646
GH65+CBMnc
  490353
GH72
  501253
  503851
  211871
GH72+CBM43
  600886
GH74
  402057
GH75
  81708
  634956
GH76
  578366
  24475
  556143
GH78
  533154
  490834
GH79
  512059
GH81
  595191
GH85
  543517
GH88
  537361
  573849
  574089
GH92
  624862
GH93
  544344
GH95
  524586
  231751
GH105
  524578
  348926
GH106
  604721
GH115
  564836
  581850
GH125
  548829
GH128
  633676
GH131+CBM1
  333912
GH132
  44408
  576154
GH134
  530478
GH152
  623608
GH154
  639450
GHnc
  491734
  603864
  210335
  494076
  507144
GT1
  578644
  507442
  583576
  588774
  600882
GT2
  389911
  478568
  598988
  546807
  533119
  476701
  504922
  474319
  490230
  598995
GT3
  536545
GT4
  517347
  610120
  212830
  536942
GT8
  490983
  533984
  478129
  284207
GT15
  483082
  554889
  175134
  486994
  638415
GT20
  487424
  557777
  517061
GT21
  324116
GT22
  45807
  578606
  598454
  561309
GT24
  516941
GT32
  64996
  614272
GT33
  543934
GT34
  577573
  499278
  3187
GT35
  532950
GT39
  137298
  597140
  555395
GT41
  484310
GT48
  565490
GT50
  581899
GT57
  559665
  499598
GT58
  550709
GT59
  518470
GT62
  284176
  575362
  486265
GT66
  500307
GT69
  544853
  573111
GT76
  555915
GT90
  556400
  633162
  549207
GTnc
  564865
  251736
  530825
  565909
  580033
PL1
  578115
  367374
  191661
  636045
  592971
  116029
  523597
  558579
  524097
PL3
  633672
  323353
  555675
  293671
PL4
  575242
  60904
  494717
  209245
  546930
  173066
PL42
  576653
CE1+CBM1
  583081
CE3
  487536
CE4
  479037
CE5
  632467
  611977
  587733
  519382
  600103
CE8
  558489
  79748
CE12
  583428
  494770
CE16
  541266
  567953
AA1
  574732
  576903
  337141
  569362
AA2
  242506
AA3
  539972
  42677
  577927
  501614
  602826
  382299
  499054
AA6
  545999
AA7
  66
AA8+AA3+CBM1
  51211
  552867
AA9
  137893
  593214
  562836
  197766
  524716
  637692
  474626
  531060
  506100
  256234
  481838
  464832
  582260
  489177
  507192
  544934
  483087
  514355
AA9+CBM1
  619201
  494487
  499051
  514060
AA11
  485601
  574004
  269446
  490713
  512516
  476481
  622835
  484496
AA12
  463259
AA14
  26622
  371903
AA16
  494109
AAnc
  633112
CBM1
  120469
  568408
CBM1+CE12
  503539
CBM1+CE16
  572745
CBM1+GH10
  531397
  499367
CBM1+GH27
  564151
CBM1+GH5
  637891
  540755
  506029
CBM1+GH6
  591863
CBM1+PL1
  638461
CBM13
  636674
  370411
CBM18+CBM18+CBM18
  568064
CBM18+CBM18+CBM18+CBM18+AA5
  574010
CBM18+CBM18+CBM18+CE4
  569768
CBM18+CBM18+CE4
  612670
CBM18+CE4
  578464
  531656
CBM18+GH16
  271212
CBM18+GH18
  489328
CBM21
  572937
  562946
CBM21+GH13
  543194
CBM35+GH26
  524962
CBM35+GH26+CBM1
  531375
CBM48
  454823
  476237
  574627
CBM48+GH13
  565350
CBM50
  463760
CBM52+CBM52
  567864